Glycerolipid metabolism - Chitinophaga pollutisoli
KEGG pathway cpol00561
Organism: Chitinophaga pollutisoli (Prokaryotes > Bacteria > Bacteroidota > Chitinophaga)
Genes are placed on KEGG's reference pathway by orthology. The organism may not use every step.
Only part of this genome's gene assignments is listed here.
Class: Metabolism > Lipid metabolism

[Reactions]
1-Acyl-sn-glycerol 3-phosphate => Phosphatidate. Phosphatidate + CoA <=> 1-Acyl-sn-glycerol 3-phosphate + Acyl-CoA (R02241, EC 2.3.1.51). Catalysed by 1-acyl-sn-glycerol-3-phosphate acyltransferase: WJU16_21755.
Glycerol => sn-Glycerol 3-phosphate. ATP + Glycerol <=> ADP + sn-Glycerol 3-phosphate (R00847, EC 2.7.1.30). Catalysed by glycerol kinase: glpK (WJU16_18240), glpK (WJU16_18780).
Acyl phosphate + sn-Glycerol 3-phosphate => 1-Acyl-sn-glycerol 3-phosphate. Acyl phosphate + sn-Glycerol 3-phosphate <=> 1-Acyl-sn-glycerol 3-phosphate + Orthophosphate (R12241, EC 2.3.1.275). Catalysed by acyl phosphate:glycerol-3-phosphate acyltransferase: plsY (WJU16_07230).
D-Glyceraldehyde <=> D-Glycerate. D-Glyceraldehyde + NAD+ + H2O <=> D-Glycerate + NADH + H+ (R01752, EC 1.2.1.3). Catalysed by aldehyde dehydrogenase (NAD+): WJU16_14775.
Glycerol <=> D-Glyceraldehyde. Glycerol + NADP+ <=> D-Glyceraldehyde + NADPH + H+ (R01041, EC 1.1.1.2). Catalysed by alcohol dehydrogenase (NADP+): WJU16_25860.
Acyl-[acyl-carrier protein] => Acyl phosphate. Acyl-[acyl-carrier protein] + Orthophosphate <=> Acyl phosphate + Acyl-carrier protein (R12240, EC 2.3.1.274). Catalysed by phosphate acyltransferase: plsX (WJU16_21055).
